Glycerol degradation via glycerol kinase pathway in Siccibacter turicensis

Class: Polyol metabolism. Proteins placed by automatic annotation (unreviewed entries).

Sub-pathway: sn-glycerol 3-phosphate from glycerol
Step 1 of 1: glycerol kinase (EC 2.7.1.30). Genes: glpK (C7G83_18430, A0A2P8VF74)
  glycerol + ATP = sn-glycerol 3-phosphate + ADP + H(+) [RHEA:21644]
